N(7)-methylguanine-tRNA biosynthesis in Reinekea thalattae

Class: tRNA modification. Proteins placed by automatic annotation (unreviewed entries).

Member: tRNA (guanine(46)-N(7))-methyltransferase (EC 2.1.1.33). Genes: trmB (FME95_10410, A0A5C8Z182)
  guanosine(46) in tRNA + S-adenosyl-L-methionine = N(7)-methylguanosine(46) in tRNA + S-adenosyl-L-homocysteine [RHEA:42708]
